Organism: Gigaspora rosea. Proteins placed by automatic annotation (unreviewed entries).

Other members. Genes: C2G38_354189 (A0A397UHY0)

Pathway: 7,8-dihydroneopterin triphosphate biosynthesis (cofactor biosynthesis) in Gigaspora rosea.
